Acetoin degradation in Nocardiopsis flavescens

Class: Ketone degradation. Proteins placed by automatic annotation (unreviewed entries).

Other members. Genes: SAMN05421803_12413 (A0A1M6TLV5)
